RNA processing > RNA modification > tRNA methylation > TRM9-TRM112 tRNA uridine-methyltransferase complex > component TRM9
Oryza sativa ssp. indica, MapMan bin assignment (PLAZA 5.0)

Identifier: 16.5.7.4.1
Parent bin: RNA processing > RNA modification > tRNA methylation > TRM9-TRM112 tRNA uridine-methyltransferase complex

Genes assigned to this bin (1):
- OsR498G0204783600.01
